Pathway: Biotin metabolism - Coraliomargarita algicola
KEGG pathway calg00780
Organism: Coraliomargarita algicola (Prokaryotes > Bacteria > Verrucomicrobiota > Coraliomargarita)
Projected from a reference pathway through KEGG orthologs, so not all of it need apply to this organism.
Only part of this genome's gene assignments is listed here.
Class: Metabolism > Metabolism of cofactors and vitamins

[Reactions]
* 3-Ketoglutaryl-[acp] methyl ester => 3-Hydroxyglutaryl-[acp] methyl ester. 3-Ketoglutaryl-[acp] methyl ester + NADPH + H+ <=> 3-Hydroxyglutaryl-[acp] methyl ester + NADP+ (R10116, EC 1.1.1.100). Catalysed by 3-oxoacyl-[acyl-carrier protein] reductase: fabG (SH580_15975).
* 3-Ketopimeloyl-[acp] methyl ester => 3-Hydroxypimeloyl-[acp] methyl ester. 3-Ketopimeloyl-[acp] methyl ester + NADPH + H+ <=> 3-Hydroxypimeloyl-[acp] methyl ester + NADP+ (R10120, EC 1.1.1.100). Catalysed by 3-oxoacyl-[acyl-carrier protein] reductase: fabG.
